Metabolic network bigg_iJR904 of Escherichia coli (strain K12): one group of reactions.

- O-succinylbenzoate-CoA ligase (SUCBZL): 2-succinylbenzoate + CoA + ATP => diphosphate + AMP + 2-succinylbenzoyl-CoA [cytoplasm]. Genes: menE
- Succinyl-CoA synthetase (ADP-forming) (SUCOAS): succinyl-CoA + ADP + phosphate <=> CoA + ATP + succinate [cytoplasm]. Genes: sucC and sucD
- Phenylacetate-CoA ligase (PACCOAL): CoA + ATP + 2-phenylacetate => phenylacetyl-CoA + diphosphate + AMP [cytoplasm]. Genes: paaK
- Acetate-CoA ligase (ADP-forming) (ACCOAL): propanoate + CoA + ATP => propanoyl-CoA + ADP + phosphate [cytoplasm]. Genes: prpE
- Acetyl-CoA synthetase (ACS): CoA + ATP + acetate => acetyl-CoA + diphosphate + AMP [cytoplasm]. Genes: acs
- Acyl-[acyl-carrier-protein] synthetase (n-C14:0) (AACPS1): ATP + acyl carrier protein + tetradecanoate => diphosphate + AMP + myristoyl-[acyl-carrier protein] [cytoplasm]. Genes: aas
- Acyl-[acyl-carrier-protein] synthetase (n-C14:1) (AACPS2): (9E)-tetradecenoic acid + ATP + acyl carrier protein => diphosphate + AMP + Cis-tetradec-7-enoyl-[acyl-carrier protein] (n-C14:1) [cytoplasm]. Genes: aas
- Acyl-[acyl-carrier-protein] synthetase (n-C16:0) (AACPS3): hexadecanoate + ATP + acyl carrier protein => diphosphate + AMP + palmitoyl-[acyl-carrier protein] [cytoplasm]. Genes: aas
- 2,3-dihydroxybenzoate adenylate synthase (DHBSr): diphosphate + 2,3-dihydroxybenzoyl-5'-AMP <=> ATP + H(+) + 2,3-dihydroxybenzoate [cytoplasm]. Genes: entE

Group: Ligases: forming carbon-sulfur bonds (EC 6.2)
